L-tryptophan biosynthesis in Cereibacter ovatus

Class: Amino-acid biosynthesis. Proteins placed by automatic annotation (unreviewed entries).

Sub-pathway: L-tryptophan from chorismate
Step 1 of 5: anthranilate synthase (EC 4.1.3.27). Genes: trpE (SAMN05878503_103116, A0A285CNK5)
  chorismate + L-glutamine = anthranilate + pyruvate + L-glutamate + H(+) [RHEA:21732]
Step 2 of 5: anthranilate phosphoribosyltransferase (EC 2.4.2.18). Genes: trpD (SAMN05878503_103119, A0A285CNK8)
  N-(5-phospho-beta-D-ribosyl)anthranilate + diphosphate = 5-phospho-alpha-D-ribose 1-diphosphate + anthranilate [RHEA:11768]
Step 3 of 5: phosphoribosylanthranilate isomerase (EC 5.3.1.24). Genes: trpF (SAMN05878503_11072, A0A285CVU3)
  N-(5-phospho-beta-D-ribosyl)anthranilate = 1-(2-carboxyphenylamino)-1-deoxy-D-ribulose 5-phosphate [RHEA:21540]
Step 4 of 5: indole-3-glycerol-phosphate synthase (EC 4.1.1.48). Genes: trpC (SAMN05878503_103120, A0A285CQ84)
  1-(2-carboxyphenylamino)-1-deoxy-D-ribulose 5-phosphate + H(+) = (1S,2R)-1-C-(indol-3-yl)glycerol 3-phosphate + CO2 + H2O [RHEA:23476]
Step 5 of 5: tryptophan synthase (EC 4.2.1.20). Genes: trpA (SAMN05878503_105167, A0A285CT79), trpB (SAMN05878503_10710, A0A285CTB1), trpB (SAMN05878503_11073, A0A285CVT8)
  (1S,2R)-1-C-(indol-3-yl)glycerol 3-phosphate + L-serine = D-glyceraldehyde 3-phosphate + L-tryptophan + H2O [RHEA:10532]
